Organism: Rugosibacter aromaticivorans. Proteins placed by automatic annotation (unreviewed entries).

Sub-pathway: D-glyceraldehyde 3-phosphate and glycerone phosphate from D-glucose
Step 2 of 4: glucose-6-phosphate isomerase (EC 5.3.1.9). Genes: pgi (PG1C_05940, A0A0C5J324), pgi (PG1C_13870, A0A0C5JPI7)
  alpha-D-glucose 6-phosphate = beta-D-fructose 6-phosphate [RHEA:11816]
Step 3 of 4: diphosphate--fructose-6-phosphate 1-phosphotransferase (EC 2.7.1.90). Genes: pfp (PG1C_08430, A0A0C5J9U5)
  beta-D-fructose 6-phosphate + diphosphate = beta-D-fructose 1,6-bisphosphate + phosphate + H(+) [RHEA:13613]

Sub-pathway: D-glyceraldehyde 3-phosphate from glycerone phosphate
Step 1 of 1: triose-phosphate isomerase (EC 5.3.1.1). Genes: tpiA (PG1C_08310, A0A0C5JCM5)
  D-glyceraldehyde 3-phosphate = dihydroxyacetone phosphate [RHEA:18585]

Sub-pathway: pyruvate from D-glyceraldehyde 3-phosphate
Step 2 of 5: phosphoglycerate kinase (EC 2.7.2.3). Genes: pgk (PG1C_12280, A0A0C5J1K2)
  (2R)-3-phosphoglycerate + ATP = (2R)-3-phospho-glyceroyl phosphate + ADP [RHEA:14801]
Step 3 of 5: phosphoglycerate mutase (2,3-diphosphoglycerate-dependent) (EC 5.4.2.11); phosphoglycerate mutase (2,3-diphosphoglycerate-independent) (EC 5.4.2.12). Genes: gpmA (PG1C_01825, A0A0C5IXX5)
  (2R)-2-phosphoglycerate = (2R)-3-phosphoglycerate [RHEA:15901]
Step 4 of 5: phosphopyruvate hydratase (EC 4.2.1.11). Genes: eno (PG1C_07445, A0A0C5JLR6)
  (2R)-2-phosphoglycerate = phosphoenolpyruvate + H2O [RHEA:10164]
Step 5 of 5: pyruvate kinase (EC 2.7.1.40). Genes: PG1C_12275 (A0A0C5JNT4)
  pyruvate + ATP = phosphoenolpyruvate + ADP + H(+) [RHEA:18157]

Pathway: glycolysis (carbohydrate degradation) in Rugosibacter aromaticivorans.
